# Pinene, camphor and geraniol degradation - Acidocella sp. MX-AZ03
KEGG pathway acim00907
Organism: Acidocella sp. MX-AZ03 (Prokaryotes > Bacteria > Alphaproteobacteria > Acidocella)
The steps and any description are KEGG's general ones. This genome's genes are matched to them by orthology.
Class: Metabolism > Metabolism of terpenoids and polyketides

Reactions
- 7-Methyl-3-oxo-6-octenoyl-CoA => 5-Methylhex-4-enoyl-CoA. 7-Methyl-3-oxo-6-octenoyl-CoA + CoA <=> 5-Methylhex-4-enoyl-CoA + Acetyl-CoA (R08091, EC 2.3.1.16). Catalysed by acetyl-CoA acyltransferase: GT370_03120.
- (2E)-5-Methylhexa-2,4-dienoyl-CoA => 3-Hydroxy-5-methylhex-4-enoyl-CoA. (2E)-5-Methylhexa-2,4-dienoyl-CoA + H2O <=> 3-Hydroxy-5-methylhex-4-enoyl-CoA (R08093, EC 4.2.1.17). Catalysed by enoyl-CoA hydratase: GT370_03235.
- 5-Methyl-3-oxo-4-hexenoyl-CoA => 3-Methylcrotonyl-CoA. 5-Methyl-3-oxo-4-hexenoyl-CoA + CoA <=> 3-Methylcrotonyl-CoA + Acetyl-CoA (R08095, EC 2.3.1.16). Catalysed by acetyl-CoA acyltransferase: GT370_03120.
- cis-2-Methyl-5-isopropylhexa-2,5-dienoyl-CoA => 3-Hydroxy-2,6-dimethyl-5-methylene-heptanoyl-CoA. cis-2-Methyl-5-isopropylhexa-2,5-dienoyl-CoA + H2O <=> 3-Hydroxy-2,6-dimethyl-5-methylene-heptanoyl-CoA (R06411, EC 4.2.1.17). Catalysed by enoyl-CoA hydratase: GT370_03235.
- trans-2-Methyl-5-isopropylhexa-2,5-dienoyl-CoA => 3-Hydroxy-2,6-dimethyl-5-methylene-heptanoyl-CoA. trans-2-Methyl-5-isopropylhexa-2,5-dienoyl-CoA + H2O <=> 3-Hydroxy-2,6-dimethyl-5-methylene-heptanoyl-CoA (R06412, EC 4.2.1.17). Catalysed by enoyl-CoA hydratase: GT370_03235.
